Organism: Anoxybacillus flavithermus. Proteins placed by automatic annotation (unreviewed entries).

Sub-pathway: 2-oxobutanoate from L-threonine
Step 1 of 1: threonine ammonia-lyase (EC 4.3.1.19). Genes: ilvA (TAF16_2475, A0A178T4U6)
  L-threonine = 2-oxobutanoate + NH4(+) [RHEA:22108]

Sub-pathway: L-isoleucine from 2-oxobutanoate
Step 1 of 4: acetolactate synthase (EC 2.2.1.6). Genes: TAF16_1075 (A0A178TH92), TAF16_1074 (A0A178TJH5)
  2 pyruvate + H(+) = (2S)-2-acetolactate + CO2 [RHEA:25249]
Step 2 of 4: ketol-acid reductoisomerase (NADP(+)) (EC 1.1.1.86); ketol-acid reductoisomerase [NAD(P)(+)] (EC 1.1.1.383). Genes: ilvC (TAF16_1073, A0A178TDW7)
  (2R)-2,3-dihydroxy-3-methylbutanoate + NADP(+) = (2S)-2-acetolactate + NADPH + H(+) [RHEA:22068]
  (2R,3R)-2,3-dihydroxy-3-methylpentanoate + NADP(+) = (S)-2-ethyl-2-hydroxy-3-oxobutanoate + NADPH + H(+) [RHEA:13493]
Step 3 of 4: dihydroxy-acid dehydratase (EC 4.2.1.9). Genes: ilvD (TAF16_2336, A0A178T681)
  (2R,3R)-2,3-dihydroxy-3-methylpentanoate = (S)-3-methyl-2-oxopentanoate + H2O [RHEA:27694]
  (2R)-2,3-dihydroxy-3-methylbutanoate = 3-methyl-2-oxobutanoate + H2O [RHEA:24809]
Step 4 of 4: branched-chain-amino-acid transaminase (EC 2.6.1.42). Genes: ilvE (TAF16_1076, A0A178TFW0)
  L-isoleucine + 2-oxoglutarate = (S)-3-methyl-2-oxopentanoate + L-glutamate [RHEA:24801]
  L-valine + 2-oxoglutarate = 3-methyl-2-oxobutanoate + L-glutamate [RHEA:24813]
  L-leucine + 2-oxoglutarate = 4-methyl-2-oxopentanoate + L-glutamate [RHEA:18321]

Pathway: L-isoleucine biosynthesis (amino-acid biosynthesis) in Anoxybacillus flavithermus.
